External stimuli response > symbiont
Vaccinium macrocarpon, MapMan bin assignment (PLAZA 5.0)

Identifier: 26.10
Parent bin: External stimuli response
Child terms with annotated genes: External stimuli response > symbiont > symbiosis signalling pathway (14)

External stimuli response > symbiont > symbiosis signalling pathway (14):
- vmacro00062
- vmacro02330
- vmacro07582
- vmacro08400
- vmacro13792
- vmacro13878
- vmacro15400
- vmacro15696
- vmacro16597
- vmacro17872
- vmacro18169
- vmacro19867
- vmacro22843
- vmacro23345
